Organism: Deinococcus humi. Proteins placed by automatic annotation (unreviewed entries).

Sub-pathway: D-ribose 5-phosphate from beta-D-ribopyranose
Step 2 of 2: ribokinase (EC 2.7.1.15). Genes: rbsK (HNQ08_001297, A0A7W8JS62), rbsK (HNQ08_004478, A0A7W8NIS6)
  D-ribose + ATP = D-ribose 5-phosphate + ADP + H(+) [RHEA:13697]

Pathway: D-ribose degradation (carbohydrate metabolism) in Deinococcus humi.
